Tricarboxylic acid cycle in Pseudomonas corrugata

Class: Carbohydrate metabolism. Proteins placed by automatic annotation (unreviewed entries).

Sub-pathway: succinate from succinyl-CoA (ligase route)
Step 1 of 1: succinate--CoA ligase (ADP-forming) (EC 6.2.1.5); succinate--CoA ligase (GDP-forming) (EC 6.2.1.4). Genes: sucC (ALQ77_00806, A0A3M3E041), sucD (ALQ77_00807, A0A3M3E286)
  succinate + ATP + CoA = succinyl-CoA + ADP + phosphate [RHEA:17661]
  GTP + succinate + CoA = succinyl-CoA + GDP + phosphate [RHEA:22120]

Sub-pathway: fumarate from succinate (eukaryal route)
Step 1 of 1: succinate dehydrogenase (EC 1.3.5.1). Genes: ALQ77_00801 (A0A3M3E2B4)
  a quinone + succinate = fumarate + a quinol [RHEA:40523]

Sub-pathway: (S)-malate from fumarate
Step 1 of 1: fumarate hydratase (EC 4.2.1.2). Genes: fumC (ALQ77_00962, A0A3M3E988)
  (S)-malate = fumarate + H2O [RHEA:12460]

Sub-pathway: oxaloacetate from (S)-malate (quinone route)
Step 1 of 1: malate dehydrogenase (quinone) (EC 1.1.5.4). Genes: mqo (ALQ77_100083, A0A3M3EPH5), mqo (ALQ77_02671, A0A3M3EXW0)
  (S)-malate + a quinone = a quinol + oxaloacetate [RHEA:46012]

Sub-pathway: isocitrate from oxaloacetate
Step 1 of 2: citrate synthase (unknown stereospecificity) (EC 2.3.3.16); citrate (Si)-synthase (EC 2.3.3.1). Genes: ALQ77_04772 (A0A3M3DZI0)
  oxaloacetate + acetyl-CoA + H2O = citrate + CoA + H(+) [RHEA:16845]
Step 1 of 2: citrate synthase (unknown stereospecificity) (EC 2.3.3.16); citrate (Si)-synthase (EC 2.3.3.1); 2-methylcitrate synthase (EC 2.3.3.5). Genes: ALQ77_01339 (A0A3M3EWK9)
  oxaloacetate + acetyl-CoA + H2O = citrate + CoA + H(+) [RHEA:16845]
  propanoyl-CoA + oxaloacetate + H2O = (2S,3S)-2-methylcitrate + CoA + H(+) [RHEA:23780]
Step 2 of 2: aconitate hydratase (EC 4.2.1.3). Genes: ALQ77_01123 (A0A3M3EP42)
  citrate = D-threo-isocitrate [RHEA:10336]
Step 2 of 2: aconitate hydratase (EC 4.2.1.3); 2-methylisocitrate dehydratase (EC 4.2.1.99). Genes: ALQ77_05065 (A0A3M3ENL4)
  citrate = D-threo-isocitrate [RHEA:10336]
  (2S,3R)-3-hydroxybutane-1,2,3-tricarboxylate = 2-methyl-cis-aconitate + H2O [RHEA:17941]

Not placed at a step:
Other members. Genes: ALQ77_00800 (A0A3M3DZP9)
